EMBL GEMs Sulfitobacter noctilucae NB 68: Methylglyoxal Metabolism
Organism: Sulfitobacter noctilucae NB 68
5 reactions and 6 genes.
The model file names no subsystems; reactions are grouped by the subsystem or pathway that their identifiers have in BiGG, VMH, KEGG or MetaCyc, so a group may be only a fragment of its pathway.

- H+ + D-Lactaldehyde + NADH <-> (R)-Propane-1,2-diol + NAD+ in the cytosol. Lacaldehyde reductase (R-propane-1,2-diol forming) (EC 1.1.1.77), encoded by WP_025052491.1.
- Dihydroxyacetone phosphate -> Methylglyoxal + Phosphate in the cytosol. Methylglyoxal synthase (EC 4.2.3.3), spontaneous (no gene).
- H+ + Methylglyoxal + NADPH -> Acetol + NADP+ in the cytosol. Aldose reductase (methylglyoxal) (EC 1.1.1.-), encoded by WP_025052009.1.
- Reduced glutathione + Methylglyoxal -> (R)-S-Lactoylglutathione in the cytosol. Lactoylglutathione lyase (EC 4.4.1.5), encoded by WP_025050424.1 or WP_025053547.1.
- H2O + (R)-S-Lactoylglutathione -> Reduced glutathione + H+ + D-Lactate in the cytosol. Hydroxyacylglutathione hydrolase (EC 3.1.2.6), encoded by WP_025053662.1 or WP_037970995.1.